A KEGG organism pathway
Organism: Eucalyptus grandis (rose gum) (Eukaryotes > Plants > Eudicots > Myrtle family)
Genes are placed on KEGG's reference pathway by orthology. The organism may not use every step.

Reaction sequence 1
1) 1D-myo-Inositol 1,3,4-trisphosphate => 1D-myo-Inositol 1,3,4,6-tetrakisphosphate. ATP + 1D-myo-Inositol 1,3,4-trisphosphate <=> ADP + 1D-myo-Inositol 1,3,4,6-tetrakisphosphate (R03429, EC 2.7.1.159). Catalysed by inositol-1,3,4-trisphosphate 5/6-kinase / inositol-tetrakisphosphate 1-kinase: 104443532, 104442035, 104419801; inositol-1,3,4-trisphosphate 5/6-kinase: 104431085, 104455721.
2) 1D-myo-Inositol 1,3,4,6-tetrakisphosphate => 1D-myo-Inositol 1,3,4,5,6-pentakisphosphate. ATP + 1D-myo-Inositol 1,3,4,6-tetrakisphosphate <=> ADP + 1D-myo-Inositol 1,3,4,5,6-pentakisphosphate (R03478, EC 2.7.1.140). Catalysed by inositol-polyphosphate multikinase: 104426784, 104426783.
3) 1D-myo-Inositol 1,3,4,5,6-pentakisphosphate => Phytic acid. Phytic acid + ADP <=> 1D-myo-Inositol 1,3,4,5,6-pentakisphosphate + ATP (R05202, EC 2.7.1.158). Catalysed by inositol-pentakisphosphate 2-kinase: 104448999.

Reaction sequence 2 (genes listed for only part of it)
1) 1-Phosphatidyl-D-myo-inositol => 1-Phosphatidyl-1D-myo-inositol 4-phosphate. ATP + 1-Phosphatidyl-D-myo-inositol <=> ADP + 1-Phosphatidyl-1D-myo-inositol 4-phosphate (R03361, EC 2.7.1.67). Catalysed by phosphatidylinositol 4-kinase A: 104452643; phosphatidylinositol 4-kinase B: 104418130.
2) 1-Phosphatidyl-1D-myo-inositol 4-phosphate => 1-Phosphatidyl-D-myo-inositol 4,5-bisphosphate. ATP + 1-Phosphatidyl-1D-myo-inositol 4-phosphate <=> ADP + 1-Phosphatidyl-D-myo-inositol 4,5-bisphosphate (R03469, EC 2.7.1.68). Catalysed by 1-phosphatidylinositol-4-phosphate 5-kinase: 104438996, 104444168, 104454538, 104450470, 104421866, 104419961.
3) 1-Phosphatidyl-D-myo-inositol 4,5-bisphosphate => D-myo-Inositol 1,4,5-trisphosphate. 1-Phosphatidyl-D-myo-inositol 4,5-bisphosphate + H2O <=> D-myo-Inositol 1,4,5-trisphosphate + 1,2-Diacyl-sn-glycerol (R03435, EC 3.1.4.11). Catalysed by phosphatidylinositol phospholipase C, delta: 104432644, 104454389, 104422368, 104421083, 104422365, 104422367, 104421075, 104421076.
4) D-myo-Inositol 1,4,5-trisphosphate => 1D-myo-Inositol 1,3,4,5-tetrakisphosphate. Reaction R03433. No gene is listed for this step.

Further reactions
* 1D-myo-Inositol 1,3,4,5-tetrakisphosphate => 1D-myo-Inositol 1,3,4-trisphosphate. 1D-myo-Inositol 1,3,4,5-tetrakisphosphate + H2O <=> 1D-myo-Inositol 1,3,4-trisphosphate + Orthophosphate (R03430, EC 3.1.3.56). Catalysed by type I inositol polyphosphate 5-phosphatase IP5P1/2: 104443574.
* 1D-myo-Inositol 1,3,4-trisphosphate => D-myo-Inositol 3,4-bisphosphate. 1D-myo-Inositol 1,3,4-trisphosphate + H2O <=> D-myo-Inositol 3,4-bisphosphate + Orthophosphate (R03427, EC 3.1.3.57). Catalysed by 3'(2'), 5'-bisphosphate nucleotidase / inositol polyphosphate 1-phosphatase: 104418114, 104418113.
* 1D-myo-Inositol 3-phosphate => myo-Inositol. 1D-myo-Inositol 3-phosphate + H2O <=> myo-Inositol + Orthophosphate (R01187, EC 3.1.3.25). Catalysed by myo-inositol-1(or 4)-monophosphatase: 104444597; inositol-phosphate phosphatase / L-galactose 1-phosphate phosphatase: 104445626; inositol-phosphate phosphatase / L-galactose 1-phosphate phosphatase / histidinol-phosphatase: 104453354.
* 1-Phosphatidyl-D-myo-inositol => Inositol 1-phosphate. 1-Phosphatidyl-D-myo-inositol + H2O <=> Inositol 1-phosphate + 1,2-Diacyl-sn-glycerol (R03332, EC 3.1.4.11, 3.1.4.3). Catalysed by phospholipase C: 104432652, 104416751, 104421465, 104421467, 104426151, 104441257; phosphatidylinositol phospholipase C, delta: 104432644, 104454389, 104422368, 104421083, 104422365, 104422367, 104421075, 104421076.
* Inositol 1-phosphate => myo-Inositol. Inositol 1-phosphate + H2O <=> myo-Inositol + Orthophosphate (R01185, EC 3.1.3.25). Catalysed by myo-inositol-1(or 4)-monophosphatase: 104444597; inositol-phosphate phosphatase / L-galactose 1-phosphate phosphatase: 104445626; inositol-phosphate phosphatase / L-galactose 1-phosphate phosphatase / histidinol-phosphatase: 104453354.
* Glycerone phosphate => D-Glyceraldehyde 3-phosphate. D-Glyceraldehyde 3-phosphate <=> Glycerone phosphate (R01015, EC 5.3.1.1). Catalysed by triosephosphate isomerase (TIM): 104422491, 104420884, 104418911.
* myo-Inositol => D-Glucuronate. myo-Inositol + Oxygen <=> D-Glucuronate + H2O (R01184, EC 1.13.99.1). Catalysed by inositol oxygenase: 104453990, 104449934, MIOX (104436537).
* myo-Inositol => 1-Phosphatidyl-D-myo-inositol. CDP-diacylglycerol + myo-Inositol <=> CMP + 1-Phosphatidyl-D-myo-inositol (R01802, EC 2.7.8.11). Catalysed by CDP-diacylglycerol--inositol 3-phosphatidyltransferase: 104418949.
* 1-Phosphatidyl-D-myo-inositol => 1-Phosphatidyl-1D-myo-inositol 3-phosphate. ATP + 1-Phosphatidyl-D-myo-inositol <=> ADP + 1-Phosphatidyl-1D-myo-inositol 3-phosphate (R03362, EC 2.7.1.137). Catalysed by phosphatidylinositol 3-kinase: 104429739, 104414192, 104431248.
* 1-Phosphatidyl-1D-myo-inositol 3-phosphate => 1-Phosphatidyl-D-myo-inositol. 1-Phosphatidyl-1D-myo-inositol 3-phosphate + H2O <=> 1-Phosphatidyl-D-myo-inositol + Orthophosphate (R03363, EC 3.1.3.67). Catalysed by phosphatidylinositol-3,4,5-trisphosphate 3-phosphatase and dual-specificity protein phosphatase PTEN: 104453155, 104423633, 104418508.
* Phosphatidylinositol-3,4,5-trisphosphate => 1-Phosphatidyl-D-myo-inositol 4,5-bisphosphate. Phosphatidylinositol-3,4,5-trisphosphate + H2O <=> 1-Phosphatidyl-D-myo-inositol 4,5-bisphosphate + Orthophosphate (R04513, EC 3.1.3.67). Catalysed by phosphatidylinositol-3,4,5-trisphosphate 3-phosphatase and dual-specificity protein phosphatase PTEN: 104453155, 104423633, 104418508.
* 1-Phosphatidyl-1D-myo-inositol 3-phosphate => 1-Phosphatidyl-1D-myo-inositol 3,5-bisphosphate. ATP + 1-Phosphatidyl-1D-myo-inositol 3-phosphate <=> ADP + 1-Phosphatidyl-1D-myo-inositol 3,5-bisphosphate (R05802, EC 2.7.1.150). Catalysed by 1-phosphatidylinositol-3-phosphate 5-kinase: 104453721, 104437951, 104449538, 104422896.
* 1-Phosphatidyl-1D-myo-inositol 3,5-bisphosphate => 1-Phosphatidyl-1D-myo-inositol 5-phosphate. 1-Phosphatidyl-1D-myo-inositol 3,5-bisphosphate + H2O <=> 1-Phosphatidyl-1D-myo-inositol 5-phosphate + Orthophosphate (R10928, EC 3.1.3.95). Catalysed by myotubularin-related protein 1/2: 104421745.
* 1-Phosphatidyl-1D-myo-inositol 3,5-bisphosphate => 1-Phosphatidyl-1D-myo-inositol 3-phosphate. 1-Phosphatidyl-1D-myo-inositol 3,5-bisphosphate + H2O <=> 1-Phosphatidyl-1D-myo-inositol 3-phosphate + Orthophosphate (R12124, EC 3.1.3.-). Catalysed by phosphatidylinositol 3,5-bisphosphate 5-phosphatase: 104419508, 104449849, 104422902, 104437959.
* 1-Phosphatidyl-1D-myo-inositol 4-phosphate => 1-Phosphatidyl-D-myo-inositol. 1-Phosphatidyl-1D-myo-inositol 4-phosphate + H2O <=> 1-Phosphatidyl-D-myo-inositol + Orthophosphate (R11680, EC 3.1.3.-). Catalysed by phosphatidylinositol 4-phosphatase: 104419580, 104426372, 120288307.
* myo-Inositol => 1D-myo-Inositol 3-phosphate. ATP + myo-Inositol <=> ADP + 1D-myo-Inositol 3-phosphate (R07279, EC 2.7.1.64). Catalysed by 1D-myo-inositol 3-kinase: 104432647.
* D-myo-Inositol 1,4,5-trisphosphate => 1D-myo-Inositol 1,4-bisphosphate. D-myo-Inositol 1,4,5-trisphosphate + H2O <=> 1D-myo-Inositol 1,4-bisphosphate + Orthophosphate (R03394, EC 3.1.3.56). Catalysed by type I inositol polyphosphate 5-phosphatase IP5P1/2: 104443574.
* 1D-myo-Inositol 1,4-bisphosphate => myo-Inositol 4-phosphate. 1D-myo-Inositol 1,4-bisphosphate + H2O <=> myo-Inositol 4-phosphate + Orthophosphate (R03393, EC 3.1.3.57). Catalysed by 3'(2'), 5'-bisphosphate nucleotidase / inositol polyphosphate 1-phosphatase: 104418114, 104418113.
* myo-Inositol 4-phosphate => myo-Inositol. myo-Inositol 4-phosphate + H2O <=> myo-Inositol + Orthophosphate (R01186, EC 3.1.3.25). Catalysed by myo-inositol-1(or 4)-monophosphatase: 104444597; inositol-phosphate phosphatase / L-galactose 1-phosphate phosphatase: 104445626; inositol-phosphate phosphatase / L-galactose 1-phosphate phosphatase / histidinol-phosphatase: 104453354.
* D-myo-Inositol 1,4,5-trisphosphate => 1D-myo-Inositol 1,4,5,6-tetrakisphosphate. ATP + D-myo-Inositol 1,4,5-trisphosphate <=> ADP + 1D-myo-Inositol 1,4,5,6-tetrakisphosphate (R05800, EC 2.7.1.151). Catalysed by inositol-polyphosphate multikinase: 104426784, 104426783.
* 1D-myo-Inositol 1,4,5,6-tetrakisphosphate => 1D-myo-Inositol 1,3,4,5,6-pentakisphosphate. ATP + 1D-myo-Inositol 1,4,5,6-tetrakisphosphate <=> ADP + 1D-myo-Inositol 1,3,4,5,6-pentakisphosphate (R05801, EC 2.7.1.151). Catalysed by inositol-polyphosphate multikinase: 104426784, 104426783.
* 1D-myo-Inositol 1,3,4,5-tetrakisphosphate => D-myo-Inositol 1,4,5-trisphosphate. 1D-myo-Inositol 1,3,4,5-tetrakisphosphate + H2O <=> D-myo-Inositol 1,4,5-trisphosphate + Orthophosphate (R03434, EC 3.1.3.62). Catalysed by multiple inositol-polyphosphate phosphatase / 2,3-bisphosphoglycerate 3-phosphatase: 104455913.
* 1D-myo-Inositol 1,3,4-trisphosphate => 1D-myo-Inositol 1,3,4,5-tetrakisphosphate. ATP + 1D-myo-Inositol 1,3,4-trisphosphate <=> ADP + 1D-myo-Inositol 1,3,4,5-tetrakisphosphate (R03428, EC 2.7.1.159). Catalysed by inositol-1,3,4-trisphosphate 5/6-kinase / inositol-tetrakisphosphate 1-kinase: 104443532, 104442035, 104419801; inositol-1,3,4-trisphosphate 5/6-kinase: 104431085, 104455721.
* 1D-myo-Inositol 3,4,5,6-tetrakisphosphate <=> 1D-myo-Inositol 1,3,4,5,6-pentakisphosphate. ATP + 1D-myo-Inositol 3,4,5,6-tetrakisphosphate <=> ADP + 1D-myo-Inositol 1,3,4,5,6-pentakisphosphate (R03479, EC 2.7.1.134). Catalysed by inositol-1,3,4-trisphosphate 5/6-kinase / inositol-tetrakisphosphate 1-kinase: 104443532, 104442035, 104419801.
* D-Glucose 6-phosphate <=> 1D-myo-Inositol 3-phosphate (R07324, EC 5.5.1.4). Catalysed by myo-inositol-1-phosphate synthase: 104415812.

Compounds on the reference map, across all species
Acetyl-CoA; D-Glucose 6-phosphate; Glycerone phosphate; D-Glyceraldehyde 3-phosphate; myo-Inositol; D-Glucuronate; 3-Oxopropanoate; D-Tagaturonate; 1,2-Diacyl-sn-glycerol; 2,4,6/3,5-Pentahydroxycyclohexanone; Inositol 1-phosphate; 1-Phosphatidyl-D-myo-inositol; Phytic acid; 1D-myo-Inositol 1,4-bisphosphate; 1D-myo-Inositol 1,3,4-trisphosphate; D-myo-Inositol 1,4,5-trisphosphate; 1D-myo-Inositol 1,3,4,5-tetrakisphosphate; 1-Phosphatidyl-1D-myo-inositol 4-phosphate; 1D-myo-Inositol 1,3,4,5,6-pentakisphosphate; myo-Inositol 4-phosphate; D-Bornesitol; L-Bornesitol; 1D-myo-Inositol 3-phosphate; D-myo-Inositol 1,3-bisphosphate; D-myo-Inositol 3,4-bisphosphate; 3D-3,5/4-Trihydroxycyclohexane-1,2-dione; 1D-myo-Inositol 1,3,4,6-tetrakisphosphate; 1D-myo-Inositol 3,4,5,6-tetrakisphosphate; 1-Phosphatidyl-1D-myo-inositol 3-phosphate; D-myo-Inositol 1,2,4,5,6-pentakisphosphate; Inositol 1,2,3,5,6-pentakisphosphate; 1-Phosphatidyl-D-myo-inositol 4,5-bisphosphate; Phosphatidylinositol-3,4,5-trisphosphate; scyllo-Inositol; 2-Deoxy-5-keto-D-gluconic acid; 2-Deoxy-5-keto-D-gluconic acid 6-phosphate; 1-Phosphatidyl-1D-myo-inositol 3,4-bisphosphate; 1D-myo-Inositol 1,4,5,6-tetrakisphosphate; 1-Phosphatidyl-1D-myo-inositol 3,5-bisphosphate; 1-Phosphatidyl-1D-myo-inositol 5-phosphate; 5-Deoxy-D-glucuronate; CDP-1L-myo-inositol; Bis(1L-myo-inositol)-3,1'-phosphate 1-phosphate; 1D-chiro-Inositol; 1-Keto-D-chiro-inositol; 3-Dehydro-scyllo-inosose; 5-Dehydro-L-gluconate

Name of this pathway: Inositol phosphate metabolism - Eucalyptus grandis (rose gum)
KEGG pathway egr00562
Class: Metabolism > Carbohydrate metabolism

Modules complete in this genome
* Inositol phosphate metabolism, Ins(1,3,4)P3 => phytate (M00132)

Related pathways
* Glycolysis / Gluconeogenesis; Citrate cycle (TCA cycle); Pentose and glucuronate interconversions; Glycerophospholipid metabolism
